One subsystem of Path2Models BMID000000142791, a genome-scale metabolic model of Natrinema sp. (strain J7-2): 25 reactions and 14 genes.
The model assigns no subsystems; reactions are grouped by the KEGG pathway of their KEGG reaction, so a group may be only a fragment of its pathway. Arrows are two-way because the pipeline did not curate directions.

1. R03898, EC 4.2.1.35
   H2O + citraconate(2-) ⇌ D-erythro-3-methylmalate(2-)  (intracellular)
   Genes: NJ7G_1748 or NJ7G_1749
   KEGG R03898

2. (2R,3S)-3-methylmalate:NAD+ oxidoreductase, EC 1.1.1.85, 1.1.1.n5
   NADH(2-) + CO(2) + 2-oxobutanoate ⇌ D-erythro-3-methylmalate(2-) + NAD(+)  (intracellular)
   Genes: NJ7G_1752
   KEGG R00994

3. 3-Isopropylmalate:NAD+ oxidoreductase, EC 1.1.1.85
   H(+) + NADH(2-) + (2S)-2-isopropyl-3-oxosuccinate(2-) ⇌ NAD(+) + (2R,3S)-3-isopropylmalate(2-)  (intracellular)
   Genes: NJ7G_1752
   KEGG R04426

4. 3-Isopropylmalate hydro-lyase, EC 4.2.1.33
   (2R,3S)-3-isopropylmalate(2-) ⇌ 2-isopropylmaleate(2-) + H2O  (intracellular)
   Genes: NJ7G_1748 or NJ7G_1749
   KEGG R04001

5. 2-Isopropylmalate hydro-lyase, EC 4.2.1.33
   (2S)-2-isopropylmalate(2-) ⇌ 2-isopropylmaleate(2-) + H2O  (intracellular)
   Genes: NJ7G_1748 or NJ7G_1749
   KEGG R03968

6. L-leucine:NAD+ oxidoreductase (deaminating), EC 1.4.1.9
   H(+) + NADH(2-) + NH4(+) + 4-methyl-2-oxopentanoate ⇌ L-leucine zwitterion + H2O + NAD(+)  (intracellular)
   Genes: NJ7G_1686 or NJ7G_4092
   KEGG R01088

7. L-Leucine:2-oxoglutarate aminotransferase, EC 2.6.1.42, 2.6.1.6, 2.6.1.67
   4-methyl-2-oxopentanoate + L-glutamate ⇌ L-leucine zwitterion + 2-oxoglutarate  (intracellular)
   Genes: NJ7G_1686 or NJ7G_4092
   KEGG R01090

8. L-Valine:2-oxoglutarate aminotransferase, EC 2.6.1.42, 2.6.1.6
   3-methyl-2-oxobutanoate + L-glutamate ⇌ L-valine zwitterion + 2-oxoglutarate  (intracellular)
   Genes: NJ7G_1686 or NJ7G_4092
   KEGG R01214

9. L-Isoleucine:2-oxoglutarate aminotransferase, EC 2.6.1.42, 2.6.1.67
   2-oxoglutarate + L-isoleucine zwitterion ⇌ (S)-3-methyl-2-oxovalerate + L-glutamate  (intracellular)
   Genes: NJ7G_1686 or NJ7G_4092
   KEGG R02199

10. (R)-2,3-Dihydroxy-3-methylpentanoate hydro-lyase, EC 4.2.1.9
   H2O + (S)-3-methyl-2-oxovalerate ⇌ (2R,3R)-2,3-dihydroxy-3-methylpentanoate  (intracellular)
   Genes: NJ7G_1237
   KEGG R05070

11. (R)-2,3-Dihydroxy-3-methylpentanoate:NADP+ oxidoreductase (isomerizing), EC 1.1.1.86
   H(+) + (R)-3-hydroxy-3-methyl-2-oxopentanoate + NADPH ⇌ (2R,3R)-2,3-dihydroxy-3-methylpentanoate + NADP(+)  (intracellular)
   Genes: NJ7G_1746
   KEGG R05068

12. (R)-2,3-Dihydroxy-3-methylbutanoate:NADP+ oxidoreductase (isomerizing), EC 1.1.1.86
   H(+) + 3-hydroxy-3-methyl-2-oxobutanoate + NADPH ⇌ NADP(+) + 2,3-dihydroxy-3-methylbutanoate  (intracellular)
   Genes: NJ7G_1746
   KEGG R04440

13. 2,3-Dihydroxy-3-methylbutanoate hydro-lyase, EC 4.2.1.9
   2,3-dihydroxy-3-methylbutanoate ⇌ H2O + 3-methyl-2-oxobutanoate  (intracellular)
   Genes: NJ7G_1237
   KEGG R01209, R04441

14. acetyl-CoA:3-methyl-2-oxobutanoate C-acetyltransferase (thioester-hydrolysing, carboxymethyl-forming), EC 2.3.3.13, 4.1.3.12
   H2O + acetyl-CoA(4-) + 3-methyl-2-oxobutanoate ⇌ H(+) + CoA + (2S)-2-isopropylmalate(2-)  (intracellular)
   Genes: NJ7G_1743
   KEGG R01213

15. L-Valine:pyruvate aminotransferase, EC 2.6.1.66
   3-methyl-2-oxobutanoate + L-alanine zwitterion ⇌ L-valine zwitterion + pyruvate  (intracellular)
   Genes: NJ7G_1686 or NJ7G_4092
   KEGG R01215

16. R07399, EC 2.3.1.182
   H2O + acetyl-CoA(4-) + pyruvate ⇌ H(+) + CoA + D-citramalate(2-)  (intracellular)
   Genes: NJ7G_1272
   KEGG R07399

17. (R)-2-Methylmalate hydro-lyase, EC 4.2.1.35
   H2O + citraconate(2-) ⇌ D-citramalate(2-)  (intracellular)
   Genes: NJ7G_1748 or NJ7G_1749
   KEGG R03896

18. pyruvate:2-oxobutanoate acetaldehydetransferase (decarboxylating), EC 2.2.1.6, 4.1.3.18
   H(+) + 2-oxobutanoate + pyruvate ⇌ (S)-2-hydroxy-2-ethyl-3-oxobutanoate + CO(2)  (intracellular)
   Genes: NJ7G_1744 or NJ7G_1745 or NJ7G_1949 or NJ7G_2312
   KEGG R08648

19. (S)-2-Aceto-2-hydroxybutanoate:NADP+ oxidoreductase (isomerizing), EC 1.1.1.86, 5.4.99.3
   (S)-2-hydroxy-2-ethyl-3-oxobutanoate ⇌ (R)-3-hydroxy-3-methyl-2-oxopentanoate  (intracellular)
   Genes: NJ7G_1746
   KEGG R05069

20. pyruvate:pyruvate acetaldehydetransferase (decarboxylating), EC 2.2.1.6, 4.1.3.18
   H(+) + 2 pyruvate ⇌ CO(2) + 2-acetyllactate  (intracellular)
   Genes: NJ7G_1744 or NJ7G_1745 or NJ7G_1949 or NJ7G_2312
   KEGG R00006, R00226

21. 2-Acetolactate methylmutase, EC 1.1.1.86, 5.4.99.3
   3-hydroxy-3-methyl-2-oxobutanoate ⇌ 2-acetyllactate  (intracellular)
   Genes: NJ7G_1746
   KEGG R03052, R05071

22. R01652, EC 1.1.1.85
   H(+) + (2S)-2-isopropyl-3-oxosuccinate(2-) ⇌ CO(2) + 4-methyl-2-oxopentanoate  (intracellular)
   Genes: NJ7G_1752
   KEGG R01652

23. L-Valine:NAD+ oxidoreductase(deaminating), EC 1.4.1.23, 1.4.1.9
   H(+) + NADH(2-) + NH4(+) + 3-methyl-2-oxobutanoate ⇌ L-valine zwitterion + H2O + NAD(+)  (intracellular)
   Genes: NJ7G_1686 or NJ7G_4092
   KEGG R01434

24. L-Isoleucine:NAD+ oxidoreductase(deaminating), EC 1.4.1.9
   H2O + L-isoleucine zwitterion + NAD(+) ⇌ H(+) + NADH(2-) + NH4(+) + (S)-3-methyl-2-oxovalerate  (intracellular)
   Genes: NJ7G_1686 or NJ7G_4092
   KEGG R02196

25. L-threonine ammonia-lyase (2-oxobutanoate-forming), EC 4.3.1.19
   NH4(+) + 2-oxobutanoate ⇌ L-threonine zwitterion  (intracellular)
   Genes: NJ7G_2201
   KEGG R00996

Genes: NJ7G_2201, NJ7G_1686, NJ7G_4092, NJ7G_1272, NJ7G_1748, NJ7G_1749, NJ7G_1752, NJ7G_1746, NJ7G_1743, NJ7G_1237, NJ7G_1744, NJ7G_1745, NJ7G_1949, NJ7G_2312

Subsystem: Valine, leucine and isoleucine biosynthesis